Bacterial chemotaxis - Paraburkholderia ginsengisoli
KEGG pathway pgis02030
Organism: Paraburkholderia ginsengisoli (Prokaryotes > Bacteria > Betaproteobacteria > Paraburkholderia)
Projected from a reference pathway through KEGG orthologs, so not all of it need apply to this organism.
Class: Cellular Processes > Cell motility

## Interactions and regulation (reference wiring, genes placed by orthology)
  cheA/I6I06_28175 [cheA] activates cheY/I6I06_12000 [cheY]/I6I06_28195 [cheY], I6I06_12030 [cheB]/I6I06_23605 [cheB] and I6I06_06300 [cheV] by phosphorylation.
  I6I06_12030 [cheB]/I6I06_23605 [cheB] activates and inhibits I6I06_00810 [mcp] group (I6I06_00810 [mcp], I6I06_03205 [mcp], I6I06_09935 [mcp], I6I06_10560 [mcp], I6I06_17025 [mcp], I6I06_17445 [mcp], I6I06_19270 [mcp], I6I06_25780 [mcp], I6I06_03420 [tsr], I6I06_03525 [tsr], I6I06_08395 [tsr], I6I06_09655 [tsr], I6I06_12015 [tsr], I6I06_16950 [tsr]) and I6I06_28360 [aer] by demethylation.
  I6I06_28360 [aer] activates the complex of I6I06_12010 [cheW] + cheA/I6I06_28175 [cheA].
  I6I06_00810 [mcp] group activates the complex of I6I06_12010 [cheW] + cheA/I6I06_28175 [cheA].
  cheY/I6I06_12000 [cheY]/I6I06_28195 [cheY] acts indirectly on the complex of fliN + fliM + fliG.
  cheY/I6I06_12000 [cheY]/I6I06_28195 [cheY] dissociates from I6I06_28050 [cheC].
  I6I06_28050 [cheC] binds cheD.
  cheD activates I6I06_00810 [mcp] group and I6I06_28360 [aer].
  The complex of fliN + fliM + fliG acts indirectly on the complex of motA + motB.
  I6I06_12020 [cheR]/I6I06_23610 [cheR] activates and inhibits I6I06_00810 [mcp] group and I6I06_28360 [aer] by methylation.
  cheZ inhibits cheY/I6I06_12000 [cheY]/I6I06_28195 [cheY] by dephosphorylation.
  fliN inhibits cheY/I6I06_12000 [cheY]/I6I06_28195 [cheY] by dephosphorylation.
  D-Ribose activates I6I06_03395 [rbsB] group (I6I06_03395 [rbsB], I6I06_08200 [rbsB], I6I06_15230 [rbsB], I6I06_16890 [rbsB], I6I06_18590 [rbsB], I6I06_26655 [rbsB]).
  Dipeptide activates I6I06_10345 [dppA]/I6I06_12315 [dppA]/I6I06_12320 [dppA].
  Serine activates I6I06_03420 [tsr] group (I6I06_03420 [tsr], I6I06_03525 [tsr], I6I06_08395 [tsr], I6I06_09655 [tsr], I6I06_12015 [tsr], I6I06_16950 [tsr]).
  I6I06_03420 [tsr] group activates the complex of I6I06_12010 [cheW] + cheA/I6I06_28175 [cheA].

## Genes
  I6I06_00810: MCP four helix bundle domain-containing protein [K03406]
  I6I06_03205: methyl-accepting chemotaxis protein [K03406]
  I6I06_09935: cache domain-containing protein [K03406]
  I6I06_10560: MCP four helix bundle domain-containing protein [K03406]
  I6I06_17025: Cache 3/Cache 2 fusion domain-containing protein [K03406]
  I6I06_17445: MCP four helix bundle domain-containing protein [K03406]
  I6I06_19270: cache domain-containing protein [K03406]
  I6I06_25780: cache domain-containing protein [K03406]
  I6I06_03420: Tar ligand binding domain-containing protein [K05874]
  I6I06_03525: Tar ligand binding domain-containing protein [K05874]
  I6I06_08395: Tar ligand binding domain-containing protein [K05874]
  I6I06_09655: Tar ligand binding domain-containing protein [K05874]
  I6I06_12015: Tar ligand binding domain-containing protein [K05874]
  I6I06_16950: Tar ligand binding domain-containing protein [K05874]
  I6I06_28360: PAS domain-containing protein [K03776]
  I6I06_03395: sugar ABC transporter substrate-binding protein [K10439]
  I6I06_08200: substrate-binding domain-containing protein [K10439]
  I6I06_15230: ABC transporter substrate-binding protein [K10439]
  I6I06_16890: sugar ABC transporter substrate-binding protein [K10439]
  I6I06_18590: substrate-binding domain-containing protein [K10439]
  I6I06_26655: substrate-binding domain-containing protein [K10439]
  I6I06_10345: ABC transporter substrate-binding protein [K12368]
  I6I06_12315: ABC transporter substrate-binding protein [K12368]
  I6I06_12320: ABC transporter substrate-binding protein [K12368]
  cheA (I6I06_12005): chemotaxis protein CheA [K03407; EC 2.7.13.3]
  I6I06_28175: MCP four helix bundle domain-containing protein [K03407; EC 2.7.13.3]
  I6I06_12010: chemotaxis protein CheW [K03408]
  I6I06_12000: response regulator [K03413]
  cheY (I6I06_12035): chemotaxis response regulator CheY [K03413]
  I6I06_28195: response regulator [K03413]
  I6I06_28050: chemotaxis protein CheC [K03410]
  cheZ (I6I06_12040): protein phosphatase CheZ [K03414]
  I6I06_12030: chemotaxis response regulator protein-glutamate methylesterase [K03412; EC 3.1.1.61, 3.5.1.44]
  I6I06_23605: chemotaxis protein CheB [K03412; EC 3.1.1.61, 3.5.1.44]
  I6I06_06300: chemotaxis protein CheV [K03415]
  cheD (I6I06_12025): chemoreceptor glutamine deamidase CheD [K03411; EC 3.5.1.44]
  I6I06_12020: chemotaxis protein CheR [K00575; EC 2.1.1.80]
  I6I06_23610: protein-glutamate O-methyltransferase CheR [K00575; EC 2.1.1.80]
  fliG (I6I06_12220): flagellar motor switch protein FliG [K02410]
  fliM (I6I06_12190): flagellar motor switch protein FliM [K02416]
  fliN (I6I06_12185): flagellar motor switch protein FliN [K02417]
  motA (I6I06_11990): flagellar motor stator protein MotA [K02556]
  motA (I6I06_19355): flagellar motor stator protein MotA [K02556]
  motB (I6I06_11995): flagellar motor protein MotB [K02557]
  motB (I6I06_19350): flagellar motor protein MotB [K02557]
